Base excision repair - Borreliella burgdorferi ZS7
KEGG pathway bbz03410
Organism: Borreliella burgdorferi ZS7 (Prokaryotes > Bacteria > Spirochaetota > Borreliella)
Projected from a reference pathway through KEGG orthologs, so not all of it need apply to this organism.
Class: Genetic Information Processing > Replication and repair

Base excision repair (BER) is the predominant DNA damage repair pathway for the processing of small base lesions, derived from oxidation and alkylation damages. BER is normally defined as DNA repair initiated by lesion-specific DNA glycosylases and completed by either of the two sub-pathways: short-patch BER where only one nucleotide is replaced and long-patch BER where 2-13 nucleotides are replaced. Each sub-pathway of BER relies on the formation of protein complexes that assemble at the site of the DNA lesion and facilitate repair in a coordinated fashion. This process of complex formation appears to provide an increase in specificity and efficiency to the BER pathway, thereby facilitating the maintenance of genome integrity by preventing the accumulation of highly toxic repair intermediates.

## Genes
* BbuZS7_0772: endonuclease III [K10773; EC 3.2.2.-, 4.2.99.18]
* ung (BbuZS7_0054): uracil-DNA glycosylase [K03648; EC 3.2.2.27]
* BbuZS7_0428: DNA-3-methyladenine glycosylase [K03652; EC 3.2.2.21]
* BbuZS7_0013: conserved hypothetical protein [K21929; EC 3.2.2.27]
* xth (BbuZS7_0541): exodeoxyribonuclease III [K01142; EC 3.1.11.2]
* BbuZS7_0558: DNA polymerase I superfamily protein [K02335; EC 2.7.7.7]
* recJ (BbuZS7_0260): single-stranded-DNA-specific exonuclease RecJ [K07462; EC 3.1.-.-]
* ligA (BbuZS7_0562): DNA ligase, NAD-dependent [K01972; EC 6.5.1.2]
